Polymyxin Resistance (SMP0122234, PW123542)

Organism: Pseudomonas aeruginosa
Category: Metabolite Pathway / Metabolic
Propagated by homology from SMP0002065

Summary
UDP-glucuronic acid compound undergoes a NAD dependent reaction through a bifunctional polymyxin resistance protein to produce UDP-Beta-L-threo-pentapyranos-4-ulose. This compound then reacts with L-glutamic acid through a UDP-4-amino-4-deoxy-L-arabinose--oxoglutarate aminotransferase to produce an oxoglutaric acid and UDP-4-amino-4-deoxy-beta-L-arabinopyranose The latter compound interacts with a N10-formyl-tetrahydrofolate through a bifunctional polymyxin resistance protein ArnA, resulting in a tetrahydrofolate, a hydrogen ion and a UDP-4-deoxy-4-formamido-beta-L-arabinopyranose, which in turn reacts with a product of the methylerythritol phosphate and polysoprenoid biosynthesis pathway, di-trans,octa-cis-undecaprenyl phosphate to produce a 4-deoxy-4-formamido-alpha-L-arabinopyranosyl ditrans, octacis-undecaprenyl phosphate. The compound 4-deoxy-4-formamido-alpha-L-arabinopyranosyl ditrans, octacis-undecaprenyl phosphate hypothetically reacts with water and results in the release of a formic acid and 4-amino-4-deoxy-α-L-arabinopyranosyl ditrans,octacis-undecaprenyl phosphate which in turn reacts with a KDO2-lipid A through a 4-amino-4-deoxy-L-arabinose transferase resulting in the release of a di-trans,octa-cis-undecaprenyl phosphate and a L-Ara4N-modified KDO2-Lipid A

Reactions and transport
1. NAD + Uridine diphosphate glucuronic acid => NADH + UDP-β-L-threo-pentapyranos-4-ulose + Carbon dioxide; enzyme: UDP-L-Ara4N formyltransferase / UDP-GlcA C-4"-decarboxylase (arnA); EC 2.1.2.13
2. UDP-β-L-threo-pentapyranos-4-ulose + L-Glutamic acid => Oxoglutaric acid + UDP-4-amino-4-deoxy-β-L-arabinopyranose; enzyme: UDP-4-amino-4-deoxy-L-arabinose--oxoglutarate aminotransferase (arnB); EC 2.6.1.87
3. 10-Formyltetrahydrofolate + UDP-4-amino-4-deoxy-β-L-arabinopyranose => Tetrahydrofolate + Hydrogen Ion + UDP-4-deoxy-4-formamido-β-L-arabinopyranose; enzyme: UDP-L-Ara4N formyltransferase / UDP-GlcA C-4"-decarboxylase (arnA); EC 2.1.2.13
4. UDP-4-deoxy-4-formamido-β-L-arabinopyranose + di-trans,octa-cis-undecaprenyl phosphate => UDP + 4-deoxy-4-formamido-α-L-arabinopyranosyl ditrans,octacis-undecaprenyl phosphate; enzyme: Undecaprenyl-phosphate 4-deoxy-4-formamido-L-arabinose transferase (arnC); EC 2.4.2.53
5. 2 Water + 2 4-deoxy-4-formamido-α-L-arabinopyranosyl ditrans,octacis-undecaprenyl phosphate => Formic acid + 4-Amino-4-deoxy-α-L-arabinopyranosyl di-trans,octa-cis-undecaprenyl phosphate
6. (KDO)2-lipid A + 2 4-Amino-4-deoxy-α-L-arabinopyranosyl di-trans,octa-cis-undecaprenyl phosphate => L-Ara4N-modified KDO2-Lipid A + 2 di-trans,octa-cis-undecaprenyl diphosphate; enzyme: Undecaprenyl phosphate-alpha-4-amino-4-deoxy-L-arabinose arabinosyl transferase (arnT); EC 2.4.2.43

Proteins
Undecaprenyl phosphate-alpha-4-amino-4-deoxy-L-arabinose arabinosyl transferase (arnT, A6V1N8); Bifunctional polymyxin resistance protein ArnA (arnA, A6V1P0); UDP-4-amino-4-deoxy-L-arabinose--oxoglutarate aminotransferase (arnB, A6V1P2); Undecaprenyl-phosphate 4-deoxy-4-formamido-L-arabinose transferase (arnC, Q02R24)

Metabolites
(KDO)2-lipid A; 10-Formyltetrahydrofolate; 4-Amino-4-deoxy-α-L-arabinopyranosyl di-trans,octa-cis-undecaprenyl phosphate; 4-deoxy-4-formamido-α-L-arabinopyranosyl ditrans,octacis-undecaprenyl phosphate; Carbon dioxide; Formic acid; Hydrogen Ion; L-Ara4N-modified KDO2-Lipid A; L-Glutamic acid; NAD; NADH; Oxoglutaric acid; Tetrahydrofolate; UDP; UDP-4-amino-4-deoxy-β-L-arabinopyranose; UDP-4-deoxy-4-formamido-β-L-arabinopyranose; UDP-β-L-threo-pentapyranos-4-ulose; Uridine diphosphate glucuronic acid; Water; di-trans,octa-cis-undecaprenyl diphosphate; di-trans,octa-cis-undecaprenyl phosphate

References
PMID 10984043, PMID 19047519, PMID 17038190